# Glutathione metabolism - Corynebacterium pseudodiphtheriticum
KEGG pathway cpsp00480
Organism: Corynebacterium pseudodiphtheriticum (Prokaryotes > Bacteria > Actinomycetota > Corynebacterium)
Projected from a reference pathway through KEGG orthologs, so not all of it need apply to this organism.
Only part of this genome's gene assignments is listed here.
Class: Metabolism > Metabolism of other amino acids

[Reactions]
L-Glutamate => gamma-L-Glutamyl-L-cysteine. ATP + L-Glutamate + L-Cysteine <=> ADP + Orthophosphate + gamma-L-Glutamyl-L-cysteine (R00894, EC 6.3.2.2). Catalysed by glutamate---cysteine ligase / carboxylate-amine ligase: L9H27_01615.
5-Oxoproline => L-Glutamate. ATP + 5-Oxoproline + 2 H2O <=> ADP + Orthophosphate + L-Glutamate (R00251, EC 3.5.2.9). Catalysed by 5-oxoprolinase (ATP-hydrolysing) subunit A: L9H27_03935.
Cys-Gly => Glycine + L-Cysteine. Cys-Gly + H2O <=> L-Cysteine + Glycine (R00899, EC 3.4.11.1, 3.4.11.2). Catalysed by leucyl aminopeptidase: L9H27_07285; aminopeptidase N: pepN (L9H27_02570).
R-S-Cysteinylglycine => S-Substituted L-cysteine + Glycine. R-S-Cysteinylglycine + H2O <=> S-Substituted L-cysteine + Glycine (R04951, EC 3.4.11.1, 3.4.11.2). Catalysed by leucyl aminopeptidase: L9H27_07285; aminopeptidase N: pepN.
NADP+ => NADPH. Isocitrate + NADP+ <=> 2-Oxoglutarate + CO2 + NADPH + H+ (R00267, EC 1.1.1.42). Catalysed by isocitrate dehydrogenase: L9H27_08140.
NADP+ => NADPH. 6-Phospho-D-gluconate + NADP+ <=> D-Ribulose 5-phosphate + CO2 + NADPH + H+ (R01528, EC 1.1.1.44). Catalysed by 6-phosphogluconate dehydrogenase: gndA (L9H27_05190).
NADP+ => NADPH. beta-D-Glucose 6-phosphate + NADP+ <=> D-Glucono-1,5-lactone 6-phosphate + NADPH + H+ (R02736, EC 1.1.1.363, 1.1.1.49). Catalysed by glucose-6-phosphate 1-dehydrogenase: zwf (L9H27_05555).
